Organism: Beta vulgaris subsp. vulgaris
Source: MapMan bin assignment (MapMan store resource 534)

Basal factor (1):
bv4_077940_kwgs

Initiation factor (1):
bv6_137500_ogpz

Initiation factor (3):
bv5_121580_mith bv6_153940_pmpo bv9_222130_rhud

Regulatory protein (CBP) of CCG/MEE12 activity (1):
bv9_218410_efie

TFIf basal factor heterodimer (3):
bv1_021350_xamm, bv7_170280_shgn, bv_014870_ozde

Termination factor (2):
bv1_022230_yyxp, bv6_147180_trfu

MapMan bin: RNA biosynthesis > RNA polymerase I-dependent transcription
Identifier: 15.2
Parent bin: RNA biosynthesis
Child terms with annotated genes: RNA biosynthesis > RNA polymerase I-dependent transcription > basal transcription factor (TFIa/RRN3) (1); RNA biosynthesis > RNA polymerase I-dependent transcription > transcription initiation factor (BRP1) (1); RNA biosynthesis > RNA polymerase I-dependent transcription > transcription initiation factor (CCG/MEE12) (3); RNA biosynthesis > RNA polymerase I-dependent transcription > regulatory protein (CBP) of CCG/MEE12 activity (1); RNA biosynthesis > RNA polymerase I-dependent transcription > TFIf basal transcription factor heterodimer (3); RNA biosynthesis > RNA polymerase I-dependent transcription > transcription termination factor (TTF1) (2)
